Chlorella Ohadii GEM (fayazsoleymani/c_ohadii_GEM): dipicolinate biosynthesis
Organism: Chlorella ohadii
3 reactions and 6 genes.
The model file names no subsystems; reactions are grouped by the subsystem or pathway that their identifiers have in BiGG, VMH, KEGG or MetaCyc, so a group may be only a fragment of its pathway.

reaction | equation | compartment | EC | gene rule | PMID
aspartokinase;aspartate kinase I;aspartate kinase II;aspartate kinase III | L-aspartate [cytoplasm] + ATP [cytoplasm] → pmet_ASPARTATEKIN-RXN [0] | several | 2.7.2.4 | KAI7836463.1 and KAI7842465.1 and KAI7842466.1 and KAI7846055.1 | -
4-hydroxy-tetrahydrodipicolinate synthase;dihydrodipicolinate synthase | L-aspartate 4-semialdehyde [cytoplasm] + pyruvate [cytoplasm] + 1.38383e-05 prot_KAI7837050.1 [0] → (2S,4S)-4-hydroxy-2,3,4,5-tetrahydrodipicolinate [cytoplasm] + H2O [cytoplasm] + H+ [cytoplasm] | several | 4.3.3.7 | KAI7838142.1 | -
aspartate-semialdehyde dehydrogenase;aspartate semialdehyde dehydrogenase;aspartate-beta-semialdehyde dehydrogenase | H+ + NADPH + L-aspartyl-4-phosphate → phosphate + NADP+ + L-aspartate 4-semialdehyde | mitochondrion | 1.2.1.11 | KAI7841084.1 | -

Genes: KAI7836463.1, KAI7842465.1, KAI7842466.1, KAI7846055.1, KAI7838142.1, KAI7841084.1